Gemmobacter-aquarius (paromita98/RECONSTRUCTION-OF-GENOME-SCALE-METABOLIC-MODEL): succinate to cytochrome bd oxidase electron transfer
Organism: Paragemmobacter aquarius
6 reactions and 2 genes.

1. fumarate reductase, EC 1.3.5.1
   Fumarate + Menaquinol 8 → Succinate + Menaquinone 8  (cytosol)
   Genes: NZ_CP028918_1_2706923_2706237

2. fumarate reductase complex (i.e. FRD, involved in anaerobic respiration, repressed in aerobic respiration), EC 1.3.5.1
   Succinate + Ubiquinone-8 → Fumarate + Ubiquinol-8  (cytosol)
   Genes: NZ_CP028918_1_2706923_2706237 or NZ_CP028918_1_2709538_2707760

3. fumarate reductase, EC 1.3.5.1
   Fumarate + 2-Demethylmenaquinol 8 → Succinate + 2-Demethylmenaquinone 8  (cytosol)
   Genes: NZ_CP028918_1_2706923_2706237

4. Succinic dehydrogenase, EC 1.3.5.1
   Succinate + Ubiquinone-6 → Fumarate + Ubiquinol-6  (cytosol)
   Genes: NZ_CP028918_1_2706923_2706237 or NZ_CP028918_1_2709538_2707760

5. succinate dehydrogenase (menaquinol 7:0 proton), EC 1.3.5.1
   Fumarate [cytosol] + mql7 [extracellular space] ⇌ Succinate [cytosol] + Menaquinone 7 [extracellular space]
   Genes: NZ_CP028918_1_2706923_2706237

6. succinate dehydrogenase (methylmenaquinol 7: 0proton), EC 1.3.5.1
   Fumarate [cytosol] + methymenaquinol 7 [extracellular space] → Succinate [cytosol] + methylmenaquinone 7 [extracellular space]
   Genes: NZ_CP028918_1_2706923_2706237